Organism: Rodentibacter genomosp. 1. Proteins placed by automatic annotation (unreviewed entries).

Sub-pathway: L-serine from 3-phospho-D-glycerate
Step 1 of 3: phosphoglycerate dehydrogenase (EC 1.1.1.95); 2-oxoglutarate reductase (EC 1.1.1.399). Genes: BKK54_06660 (A0A1V3J538)
  (2R)-3-phosphoglycerate + NAD(+) = 3-phosphooxypyruvate + NADH + H(+) [RHEA:12641]
  (R)-2-hydroxyglutarate + NAD(+) = 2-oxoglutarate + NADH + H(+) [RHEA:49612]
Step 2 of 3: phosphoserine transaminase (EC 2.6.1.52). Genes: serC (BKK54_02190, A0A1V3J946)
  O-phospho-L-serine + 2-oxoglutarate = 3-phosphooxypyruvate + L-glutamate [RHEA:14329]
  4-(phosphooxy)-L-threonine + 2-oxoglutarate = (R)-3-hydroxy-2-oxo-4-phosphooxybutanoate + L-glutamate [RHEA:16573]
Step 3 of 3: phosphoserine phosphatase (EC 3.1.3.3). Genes: BKK54_05230 (A0A1V3J5G9)
  O-phospho-D-serine + H2O = D-serine + phosphate [RHEA:24873]
  O-phospho-L-serine + H2O = L-serine + phosphate [RHEA:21208]

Pathway: L-serine biosynthesis (amino-acid biosynthesis) in Rodentibacter genomosp. 1.
